# Inositol phosphate metabolism - Novosphingobium ginsenosidimutans
KEGG pathway ngf00562
Organism: Novosphingobium ginsenosidimutans (Prokaryotes > Bacteria > Alphaproteobacteria > Novosphingobium)
Derived from the reference map by orthology, which does not show that the pathway is active here.
Class: Metabolism > Carbohydrate metabolism

## Reactions
  1D-myo-Inositol 3-phosphate => myo-Inositol. 1D-myo-Inositol 3-phosphate + H2O <=> myo-Inositol + Orthophosphate (R01187, EC 3.1.3.25). Catalysed by myo-inositol-1(or 4)-monophosphatase: FRF71_06685, FRF71_11970.
  Inositol 1-phosphate => myo-Inositol. Inositol 1-phosphate + H2O <=> myo-Inositol + Orthophosphate (R01185, EC 3.1.3.25). Catalysed by myo-inositol-1(or 4)-monophosphatase: FRF71_06685, FRF71_11970.
  3-Oxopropanoate => Acetyl-CoA. 3-Oxopropanoate + CoA + NAD+ <=> Acetyl-CoA + CO2 + NADH + H+ (R00705, EC 1.2.1.18, 1.2.1.27). Catalysed by malonate-semialdehyde dehydrogenase (acetylating) / methylmalonate-semialdehyde dehydrogenase: FRF71_01985.
  3-Oxopropanoate => Acetyl-CoA. 3-Oxopropanoate + CoA + NADP+ <=> Acetyl-CoA + CO2 + NADPH + H+ (R00706, EC 1.2.1.18). Catalysed by malonate-semialdehyde dehydrogenase (acetylating) / methylmalonate-semialdehyde dehydrogenase: FRF71_01985.
  Glycerone phosphate => D-Glyceraldehyde 3-phosphate. D-Glyceraldehyde 3-phosphate <=> Glycerone phosphate (R01015, EC 5.3.1.1). Catalysed by triosephosphate isomerase (TIM): FRF71_11860.
  1D-myo-Inositol 3-phosphate => CDP-1L-myo-inositol. CTP + 1D-myo-Inositol 3-phosphate <=> Diphosphate + CDP-1L-myo-inositol (R09669, EC 2.7.7.74). Catalysed by 1L-myo-inositol 1-phosphate cytidylyltransferase: FRF71_04960.
  myo-Inositol 4-phosphate => myo-Inositol. myo-Inositol 4-phosphate + H2O <=> myo-Inositol + Orthophosphate (R01186, EC 3.1.3.25). Catalysed by myo-inositol-1(or 4)-monophosphatase: FRF71_06685, FRF71_11970.
  Phytic acid => D-myo-Inositol 1,2,4,5,6-pentakisphosphate. Phytic acid + H2O <=> D-myo-Inositol 1,2,4,5,6-pentakisphosphate + Orthophosphate (R03371, EC 3.1.3.8). Catalysed by 3-phytase: FRF71_03060.
  D-Glucose 6-phosphate <=> 1D-myo-Inositol 3-phosphate (R07324, EC 5.5.1.4). Catalysed by myo-inositol-1-phosphate synthase: FRF71_04955.
